Lanosterol biosynthesis in Lodderomyces parapsilosis CDC317

Class: Terpene metabolism. Proteins placed by automatic annotation (unreviewed entries).

Sub-pathway: lanosterol from farnesyl diphosphate
Step 1 of 3: squalene synthase (EC 2.5.1.21). Genes: ERG9 (CPAR2_406760, G8BJQ7)
  2 (2E,6E)-farnesyl diphosphate + NADPH + H(+) = squalene + 2 diphosphate + NADP(+) [RHEA:32295]
  2 (2E,6E)-farnesyl diphosphate + NADH + H(+) = squalene + 2 diphosphate + NAD(+) [RHEA:32299]
Step 2 of 3: squalene monooxygenase (EC 1.14.14.17). Genes: CPAR2_210480 (G8BDQ7)
  squalene + reduced [NADPH--hemoprotein reductase] + O2 = (S)-2,3-epoxysqualene + oxidized [NADPH--hemoprotein reductase] + H2O + H(+) [RHEA:25282]
